# Polycyclic aromatic hydrocarbon degradation - Brenneria goodwinii
KEGG pathway bgj00624
Organism: Brenneria goodwinii (Prokaryotes > Bacteria > Enterobacteria > Brenneria)
Derived from the reference map by orthology, which does not show that the pathway is active here.
Only part of this genome's gene assignments is listed here.
Class: Metabolism > Xenobiotics biodegradation and metabolism

Reactions
4,5-Dihydroxyphthalate => 3,4-Dihydroxybenzoate. 4,5-Dihydroxyphthalate <=> 3,4-Dihydroxybenzoate + CO2 (R01635, EC 4.1.1.55). Catalysed by 4,5-dihydroxyphthalate decarboxylase: AWC36_14580.
4-Hydroxyphthalate => 3-Hydroxybenzoate. 4-Hydroxyphthalate <=> 3-Hydroxybenzoate + CO2 (R05375, EC 4.1.1.55). Catalysed by 4,5-dihydroxyphthalate decarboxylase: AWC36_14580.
